A KEGG organism pathway
Organism: Escherichia albertii (Prokaryotes > Bacteria > Enterobacteria > Escherichia)
Genes are placed on KEGG's reference pathway by orthology. The organism may not use every step.

Reaction sequence 1:
Step 1: Pyruvate + Thiamin diphosphate => 2-(alpha-Hydroxyethyl)thiamine diphosphate. Pyruvate + Thiamin diphosphate <=> 2-(alpha-Hydroxyethyl)thiamine diphosphate + CO2 (R00014, EC 1.2.4.1). Catalysed by pyruvate dehydrogenase E1 component: aceE (EAKF1_ch1308c).
Step 2: 2-(alpha-Hydroxyethyl)thiamine diphosphate + Enzyme N6-(lipoyl)lysine <=> [Dihydrolipoyllysine-residue acetyltransferase] S-acetyldihydrolipoyllysine + Thiamin diphosphate (R03270, EC 1.2.4.1). Catalysed by pyruvate dehydrogenase E1 component: aceE.
Step 3: [Dihydrolipoyllysine-residue acetyltransferase] S-acetyldihydrolipoyllysine <=> Acetyl-CoA + Enzyme N6-(dihydrolipoyl)lysine. Acetyl-CoA + Enzyme N6-(dihydrolipoyl)lysine <=> CoA + [Dihydrolipoyllysine-residue acetyltransferase] S-acetyldihydrolipoyllysine (R02569, EC 2.3.1.12). Catalysed by pyruvate dehydrogenase E2 component (dihydrolipoyllysine-residue acetyltransferase): aceF (EAKF1_ch1307c).
* Alternative to steps 1-3: Pyruvate => Acetyl-CoA. Pyruvate + CoA + NAD+ <=> Acetyl-CoA + CO2 + NADH + H+ (R00209, EC 1.2.1.104). Catalysed by pyruvate dehydrogenase E1 component: aceE; dihydrolipoyl dehydrogenase: EAKF1_ch1840c, lpdA (EAKF1_ch1306c); pyruvate dehydrogenase E2 component (dihydrolipoyllysine-residue acetyltransferase): aceF. Alternatively: 2 Reduced ferredoxin + Acetyl-CoA + CO2 + 2 H+ <=> 2 Oxidized ferredoxin + Pyruvate + CoA (R01196, EC 1.2.7.1). Catalysed by pyruvate-ferredoxin/flavodoxin oxidoreductase: ydbK (EAKF1_ch0087). Alternatively: Pyruvate + CoA + Oxidized flavodoxin <=> Acetyl-CoA + CO2 + Reduced flavodoxin (R10866, EC 1.2.8.1). Catalysed by pyruvate-ferredoxin/flavodoxin oxidoreductase: ydbK.
Step 4: Enzyme N6-(dihydrolipoyl)lysine <=> Enzyme N6-(lipoyl)lysine. Enzyme N6-(dihydrolipoyl)lysine + NAD+ <=> Enzyme N6-(lipoyl)lysine + NADH + H+ (R07618, EC 1.8.1.4). Catalysed by dihydrolipoyl dehydrogenase: EAKF1_ch1840c, lpdA.

Reaction sequence 2:
Step 1: Acetyl-CoA <=> Acetyl phosphate. Acetyl-CoA + Orthophosphate <=> CoA + Acetyl phosphate (R00230, EC 2.3.1.8). Catalysed by phosphotransacetylase: eutD (EAKF1_ch3549); phosphate acetyltransferase: pta (EAKF1_ch3682c).
Step 2: Acetyl phosphate <=> Acetate. ATP + Acetate <=> ADP + Acetyl phosphate (R00315, EC 2.7.2.1). Catalysed by acetate kinase: ackA (EAKF1_ch3683c).

Reaction sequence 3:
Step 1: Phosphoenolpyruvate + CO2 => Oxaloacetate. Orthophosphate + Oxaloacetate <=> H2O + Phosphoenolpyruvate + CO2 (R00345, EC 4.1.1.31). Catalysed by phosphoenolpyruvate carboxylase: ppc (EAKF1_ch1957).
Step 2: Oxaloacetate <=> (S)-Malate. (S)-Malate + NAD+ <=> Oxaloacetate + NADH + H+ (R00342, EC 1.1.1.37). Catalysed by malate dehydrogenase: mdh (EAKF1_ch2710).

Further reactions:
* (S)-Malate <=> Pyruvate + CO2. (S)-Malate + NADP+ <=> Pyruvate + CO2 + NADPH + H+ (R00216, EC 1.1.1.40). Catalysed by malate dehydrogenase (oxaloacetate-decarboxylating)(NADP+): maeB (EAKF1_ch3544).
* Pyruvate <=> Phosphoenolpyruvate. ATP + Pyruvate + H2O <=> AMP + Phosphoenolpyruvate + Orthophosphate (R00199, EC 2.7.9.2). Catalysed by pyruvate, water dikinase: ppsA (EAKF1_ch4349).
* Phosphoenolpyruvate => Pyruvate. ATP + Pyruvate <=> ADP + Phosphoenolpyruvate (R00200, EC 2.7.1.40). Catalysed by pyruvate kinase: pykA (EAKF1_ch4185c), pykF (EAKF1_ch4376c).
* Acetyl phosphate => Acetate. Acetyl phosphate + H2O <=> Acetate + Orthophosphate (R00317, EC 3.6.1.7). Catalysed by acylphosphatase: EAKF1_ch0498c.
* Acetyl-CoA + Formate <=> Pyruvate. Acetyl-CoA + Formate <=> CoA + Pyruvate (R00212, EC 2.3.1.54). Catalysed by formate C-acetyltransferase: pflB1 (EAKF1_ch2819), pflB2 (EAKF1_ch0552).
* Acetate <=> Acetyl adenylate. ATP + Acetate <=> Diphosphate + Acetyl adenylate (R00316, EC 6.2.1.1). Catalysed by acetyl-CoA synthetase: acsA (EAKF1_ch1819).
* Acetyl adenylate <=> Acetyl-CoA. Acetyl adenylate + CoA <=> AMP + Acetyl-CoA (R00236, EC 6.2.1.1). Catalysed by acetyl-CoA synthetase: acsA.
* Acetyl-CoA => Acetoacetyl-CoA. 2 Acetyl-CoA <=> CoA + Acetoacetyl-CoA (R00238, EC 2.3.1.9). Catalysed by acetyl-CoA C-acetyltransferase: EAKF1_ch3764c, EAKF1_ch3175.
* Acetyl-CoA => (S)-Malate. (S)-Malate + CoA <=> Acetyl-CoA + H2O + Glyoxylate (R00472, EC 2.3.3.9). Catalysed by malate synthase: aceB (EAKF1_ch1906c), EAKF1_ch2980.
* (S)-Malate <=> Pyruvate. (S)-Malate + NAD+ <=> Pyruvate + CO2 + NADH + H+ (R00214, EC 1.1.1.38). Catalysed by malate dehydrogenase (oxaloacetate-decarboxylating): sfcA (EAKF1_ch0020).
* Pyruvate => Acetate. Pyruvate + Ubiquinone + H2O <=> Acetate + Ubiquinol + CO2 (R03145, EC 1.2.5.1). Catalysed by pyruvate dehydrogenase (quinone): poxB (EAKF1_ch0602).
* Acetyl-CoA => Malonyl-CoA. ATP + Acetyl-CoA + HCO3- <=> ADP + Orthophosphate + Malonyl-CoA (R00742, EC 6.4.1.2). Catalysed by acetyl-CoA carboxylase, biotin carboxylase subunit: accC (EAKF1_ch2684c); acetyl-CoA carboxylase carboxyl transferase subunit alpha: accA (EAKF1_ch1229c); acetyl-CoA carboxylase carboxyl transferase subunit beta: accD (EAKF1_ch3657); acetyl-CoA carboxylase biotin carboxyl carrier protein: accB (EAKF1_ch2685c).
* Acetyl-CoA <=> Acetate. Acetyl-CoA + Propanoate <=> Acetate + Propanoyl-CoA (R00928, EC 2.8.3.1). Catalysed by propionate CoA-transferase: EAKF1_ch1760c, pct (EAKF1_ch1623).
* Acetyl-CoA => alpha-Isopropylmalate. alpha-Isopropylmalate + CoA <=> Acetyl-CoA + 3-Methyl-2-oxobutanoic acid + H2O (R01213, EC 2.3.3.13). Catalysed by 2-isopropylmalate synthase: leuA (EAKF1_ch1347).
* Pyruvate <=> (R)-Lactate. (R)-Lactate + Quinone <=> Pyruvate + Hydroquinone (R11591, EC 1.1.5.12). Catalysed by D-lactate dehydrogenase (quinone): dld (EAKF1_ch3866c).
* (R)-Lactate <=> Pyruvate. (R)-Lactate + NAD+ <=> Pyruvate + NADH + H+ (R00704, EC 1.1.1.28). Catalysed by D-lactate dehydrogenase (quinone): dld; D-lactate dehydrogenase: idhA (EAKF1_ch0084).
* Oxaloacetate <=> Phosphoenolpyruvate. ATP + Oxaloacetate <=> ADP + Phosphoenolpyruvate + CO2 (R00341, EC 4.1.1.49). Catalysed by phosphoenolpyruvate carboxykinase (ATP): pckA (EAKF1_ch2566c).
* Phosphoenolpyruvate => Pyruvate. Nucleoside triphosphate + Pyruvate <=> NDP + Phosphoenolpyruvate (R02320, EC 2.7.1.40). Catalysed by pyruvate kinase: pykA, pykF.
* (S)-Malate <=> Fumarate. (S)-Malate <=> Fumarate + H2O (R01082, EC 4.2.1.2). Catalysed by fumarate hydratase D: EAKF1_ch4377; fumarate hydratase, class I: fumA (EAKF1_ch4439), fumB (EAKF1_ch1741); fumarate hydratase, class II: fumC (EAKF1_ch4440); fumarate hydratase E: EAKF1_ch3064.
* Fumarate => Succinate. Quinone + Succinate <=> Hydroquinone + Fumarate (R02164, EC 1.3.5.1). Catalysed by succinate dehydrogenase flavoprotein subunit: frdA (EAKF1_ch1672); succinate dehydrogenase iron-sulfur subunit: frdB (EAKF1_ch1673); succinate dehydrogenase subunit C: frdC (EAKF1_ch1674); succinate dehydrogenase subunit D: frdD (EAKF1_ch1675).
* (S)-Malate <=> Oxaloacetate. (S)-Malate + FAD <=> Oxaloacetate + FADH2 (R01257, EC 1.1.5.4). Catalysed by malate dehydrogenase (quinone): mqo (EAKF1_ch3778).
* (S)-Lactate => Pyruvate. (S)-Lactate + 2 Ferricytochrome c <=> Pyruvate + 2 Ferrocytochrome c + 2 H+ (R00196, EC 1.1.2.3). Catalysed by L-lactate dehydrogenase (cytochrome): lldD (EAKF1_ch2336c).
* (S)-Lactate <=> Pyruvate. (S)-Lactate + NAD+ <=> Pyruvate + NADH + H+ (R00703, EC 1.1.1.27). Catalysed by L-lactate dehydrogenase: EAKF1_ch1836c.
* Ethanol <=> Acetaldehyde. Ethanol + NADP+ <=> Acetaldehyde + NADPH + H+ (R00746, EC 1.1.1.2). Catalysed by alcohol/geraniol dehydrogenase (NADP+): EAKF1_ch1562.
* Acetaldehyde <=> Acetyl-CoA. Acetaldehyde + CoA + NAD+ <=> Acetyl-CoA + NADH + H+ (R00228, EC 1.2.1.10). Catalysed by aldehyde dehydrogenase: eutE (EAKF1_ch3552); acetaldehyde dehydrogenase / alcohol dehydrogenase: adhE (EAKF1_ch0196).
* Acetaldehyde <=> Acetate. Acetaldehyde + NADP+ + H2O <=> Acetate + NADPH + H+ (R00711, EC 1.2.1.-). Catalysed by aldehyde dehydrogenase: aldB (EAKF1_ch2355).
* Ethanol <=> Acetaldehyde. Ethanol + NAD+ <=> Acetaldehyde + NADH + H+ (R00754, EC 1.1.1.1). Catalysed by S-(hydroxymethyl)glutathione dehydrogenase / alcohol dehydrogenase: adhC (EAKF1_ch1074); alcohol dehydrogenase: eutG (EAKF1_ch3554); acetaldehyde dehydrogenase / alcohol dehydrogenase: adhE; alcohol dehydrogenase, propanol-preferring: EAKF1_ch0021; alcohol dehydrogenase: adhB (EAKF1_ch2353).
* (R)-S-Lactoylglutathione => (R)-Lactate. (R)-S-Lactoylglutathione + H2O <=> Glutathione + (R)-Lactate (R01736, EC 3.1.2.6). Catalysed by hydroxyacylglutathione hydrolase: gloB (EAKF1_ch1210), EAKF1_ch0530c.
* (R)-Lactaldehyde <=> Methylglyoxal. (R)-Lactaldehyde + NAD+ <=> Methylglyoxal + NADH + H+ (R02527, EC 1.1.1.79). Catalysed by glyoxylate/hydroxypyruvate reductase: EAKF1_ch0394c.
* Methylglyoxal => (R)-Lactate. (R)-Lactate <=> Methylglyoxal + H2O (R09796, EC 4.2.1.130). Catalysed by D-lactate dehydratase / protein deglycase: hchA (EAKF1_ch4074c).
* (R)-S-Lactoylglutathione <=> Methylglyoxal. (R)-S-Lactoylglutathione <=> Glutathione + Methylglyoxal (R02530, EC 4.4.1.5). Catalysed by lactoylglutathione lyase: gloA (EAKF1_ch4400c).

Other genes on the map:
* tkrA (EAKF1_ch2388c): 2-ketogluconate reductase [K00090; EC 1.1.1.79, 1.1.1.81, 1.1.1.215]

Compounds on the reference map, across all species:
Pyruvate; Acetyl-CoA; Acetate; Oxaloacetate; Succinate; Formate; Thiamin diphosphate; Phosphoenolpyruvate; Malonyl-CoA; Acetaldehyde; Fumarate; (S)-Malate; (S)-Lactate; Acetyl phosphate; (R)-Lactate; Acetoacetyl-CoA; (S)-Lactaldehyde; Ethanol; Methylglyoxal; (R)-Lactaldehyde; (R)-2-Hydroxybutane-1,2,4-tricarboxylate; (R)-2-Ethylmalate; alpha-Isopropylmalate; Acetylenedicarboxylate; (R)-S-Lactoylglutathione; 2-Hydroxyethylenedicarboxylate; 2-(alpha-Hydroxyethyl)thiamine diphosphate; Acetyl adenylate; 2-Propylmalate; Enzyme N6-(lipoyl)lysine; Enzyme N6-(dihydrolipoyl)lysine; [Dihydrolipoyllysine-residue acetyltransferase] S-acetyldihydrolipoyllysine

This pathway is Pyruvate metabolism - Escherichia albertii.
KEGG pathway eal00620
Class: Metabolism > Carbohydrate metabolism

Modules complete in this genome:
* Phosphate acetyltransferase-acetate kinase pathway, acetyl-CoA => acetate (M00579)
* CAM (Crassulacean acid metabolism), dark (M00168)
* Pyruvate oxidation, pyruvate => acetyl-CoA (M00307)

Related pathways:
* Glycolysis / Gluconeogenesis; Citrate cycle (TCA cycle); Fatty acid biosynthesis; Alanine, aspartate and glutamate metabolism; Glycine, serine and threonine metabolism; Valine, leucine and isoleucine biosynthesis; Lysine biosynthesis; Glyoxylate and dicarboxylate metabolism; Propanoate metabolism; Butanoate metabolism; Nicotinate and nicotinamide metabolism
